Steroid biosynthesis in Kluyveromyces marxianus (part 1 of 2)
Subsystem of ecModel (Yeast-Species-GEMs, ec_Kluyveromyces_marxianus_GEM), a genome-scale metabolic model of Kluyveromyces marxianus. It holds 228 reactions and 23 genes.

1. C-4 methyl sterol oxidase (r_0238), EC 1.14.13.72
   4alpha-methylzymosterol + H+ + NADPH + oxygen => H2O + NADP(+) + zymosterol intermediate 1a  (cytoplasm)
   Genes: ERG25 [W0TD26_KLUMD]

2. C-3 sterol dehydrogenase (r_0234), EC 1.1.1.170
   NADP(+) + zymosterol intermediate 1c => CO2 + H+ + NADPH + zymosterol intermediate 2  (cytoplasm)
   Genes: ERG26 [W0T9G1_KLUMD]

3. C-4 methyl sterol oxidase (r_0239), EC 1.14.13.72
   H+ + NADPH + oxygen + zymosterol intermediate 1a => 2 H2O + NADP(+) + zymosterol intermediate 1b  (cytoplasm)
   Genes: ERG25 [W0TD26_KLUMD]

4. C-4 methyl sterol oxidase (r_0240), EC 1.14.13.72
   H+ + NADPH + oxygen + zymosterol intermediate 1b => H2O + NADP(+) + zymosterol intermediate 1c  (cytoplasm)
   Genes: ERG25 [W0TD26_KLUMD]

5. C-s24 sterol reductase (r_0244), EC 1.3.1.71
   ergosta-5,7,22,24(28)-tetraen-3beta-ol + H+ + NADPH => ergosterol + NADP(+)  (endoplasmic reticulum)
   Genes: ERG4 [W0TAM6_KLUMD]

6. squalene epoxidase (NAD) (r_1010), EC 1.14.14.17
   H+ + NADH + oxygen + squalene => (S)-2,3-epoxysqualene + H2O + NAD  (endoplasmic reticulum)
   Genes: ERG1 [W0TBM3_KLUMD]

7. squalene epoxidase (NADP) (r_1011), EC 1.14.14.17
   H+ + NADPH + oxygen + squalene => (S)-2,3-epoxysqualene + H2O + NADP(+)  (endoplasmic reticulum)
   Genes: ERG1 [W0TBM3_KLUMD]

8. squalene synthase (r_1012), EC 2.5.1.21
   2 farnesyl diphosphate + H+ + NADPH => 2 diphosphate + NADP(+) + squalene  (cytoplasm)
   Genes: ERG9 [W0T6X1_KLUMD]

9. diacylglycerol acyltransferase (1-16:0, 2-16:1, 3-16:0), ER membrane (r_2368), EC 2.3.1.20, 2.3.1.22, 2.3.1.26
   palmitoyl-CoA + diglyceride (1-16:0, 2-16:1) => CoA + triglyceride (1-16:0, 2-16:1, 3-16:0)  (endoplasmic reticulum membrane)
   Genes: ARE1 [YCR048W] or ARE2 [W0T8N7_KLUMD] or DGA1 [W0T776_KLUMD]

10. diacylglycerol acyltransferase (1-16:0, 2-18:1, 3-16:0), ER membrane (r_2369), EC 2.3.1.20, 2.3.1.22, 2.3.1.26
   palmitoyl-CoA + diglyceride (1-16:0, 2-18:1) => CoA + triglyceride (1-16:0, 2-18:1, 3-16:0)  (endoplasmic reticulum membrane)
   Genes: ARE1 [YCR048W] or ARE2 [W0T8N7_KLUMD] or DGA1 [W0T776_KLUMD]

11. diacylglycerol acyltransferase (1-16:1, 2-16:1, 3-16:0), ER membrane (r_2370), EC 2.3.1.20, 2.3.1.22, 2.3.1.26
   palmitoyl-CoA + diglyceride (1-16:1, 2-16:1) => CoA + triglyceride (1-16:1, 2-16:1, 3-16:0)  (endoplasmic reticulum membrane)
   Genes: ARE1 [YCR048W] or ARE2 [W0T8N7_KLUMD] or DGA1 [W0T776_KLUMD]

12. diacylglycerol acyltransferase (1-16:1, 2-18:1, 3-16:0), ER membrane (r_2371), EC 2.3.1.20, 2.3.1.22, 2.3.1.26
   palmitoyl-CoA + diglyceride (1-16:1, 2-18:1) => CoA + triglyceride (1-16:1, 2-18:1, 3-16:0)  (endoplasmic reticulum membrane)
   Genes: ARE1 [YCR048W] or ARE2 [W0T8N7_KLUMD] or DGA1 [W0T776_KLUMD]

13. diacylglycerol acyltransferase (1-18:0, 2-16:1, 3-16:0), ER membrane (r_2372), EC 2.3.1.20, 2.3.1.22, 2.3.1.26
   palmitoyl-CoA + diglyceride (1-18:0, 2-16:1) => CoA + triglyceride (1-18:0, 2-16:1, 3-16:0)  (endoplasmic reticulum membrane)
   Genes: ARE1 [YCR048W] or ARE2 [W0T8N7_KLUMD] or DGA1 [W0T776_KLUMD]

14. diacylglycerol acyltransferase (1-18:0, 2-18:1, 3-16:0), ER membrane (r_2373), EC 2.3.1.20, 2.3.1.22, 2.3.1.26
   palmitoyl-CoA + diglyceride (1-18:0, 2-18:1) => CoA + triglyceride (1-18:0, 2-18:1, 3-16:0)  (endoplasmic reticulum membrane)
   Genes: ARE1 [YCR048W] or ARE2 [W0T8N7_KLUMD] or DGA1 [W0T776_KLUMD]

15. diacylglycerol acyltransferase (1-18:1, 2-16:1, 3-16:0), ER membrane (r_2374), EC 2.3.1.20, 2.3.1.22, 2.3.1.26
   palmitoyl-CoA + diglyceride (1-18:1, 2-16:1) => CoA + triglyceride (1-18:1, 2-16:1, 3-16:0)  (endoplasmic reticulum membrane)
   Genes: ARE1 [YCR048W] or ARE2 [W0T8N7_KLUMD] or DGA1 [W0T776_KLUMD]

16. diacylglycerol acyltransferase (1-18:1, 2-18:1, 3-16:0), ER membrane (r_2375), EC 2.3.1.20, 2.3.1.22, 2.3.1.26
   palmitoyl-CoA + diglyceride (1-18:1, 2-18:1) => CoA + triglyceride (1-18:1, 2-18:1, 3-16:0)  (endoplasmic reticulum membrane)
   Genes: ARE1 [YCR048W] or ARE2 [W0T8N7_KLUMD] or DGA1 [W0T776_KLUMD]

17. diacylglycerol acyltransferase (1-16:0, 2-16:1, 3-18:0), ER membrane (r_2384), EC 2.3.1.20, 2.3.1.22, 2.3.1.26
   stearoyl-CoA + diglyceride (1-16:0, 2-16:1) => CoA + triglyceride (1-16:0, 2-16:1, 3-18:0)  (endoplasmic reticulum membrane)
   Genes: ARE1 [YCR048W] or ARE2 [W0T8N7_KLUMD] or DGA1 [W0T776_KLUMD]

18. diacylglycerol acyltransferase (1-16:0, 2-18:1, 3-18:0), ER membrane (r_2385), EC 2.3.1.20, 2.3.1.22, 2.3.1.26
   stearoyl-CoA + diglyceride (1-16:0, 2-18:1) => CoA + triglyceride (1-16:0, 2-18:1, 3-18:0)  (endoplasmic reticulum membrane)
   Genes: ARE1 [YCR048W] or ARE2 [W0T8N7_KLUMD] or DGA1 [W0T776_KLUMD]

19. diacylglycerol acyltransferase (1-16:1, 2-16:1, 3-18:0), ER membrane (r_2386), EC 2.3.1.20, 2.3.1.22, 2.3.1.26
   stearoyl-CoA + diglyceride (1-16:1, 2-16:1) => CoA + triglyceride (1-16:1, 2-16:1, 3-18:0)  (endoplasmic reticulum membrane)
   Genes: ARE1 [YCR048W] or ARE2 [W0T8N7_KLUMD] or DGA1 [W0T776_KLUMD]

20. diacylglycerol acyltransferase (1-16:1, 2-18:1, 3-18:0), ER membrane (r_2387), EC 2.3.1.20, 2.3.1.22, 2.3.1.26
   stearoyl-CoA + diglyceride (1-16:1, 2-18:1) => CoA + triglyceride (1-16:1, 2-18:1, 3-18:0)  (endoplasmic reticulum membrane)
   Genes: ARE1 [YCR048W] or ARE2 [W0T8N7_KLUMD] or DGA1 [W0T776_KLUMD]

21. diacylglycerol acyltransferase (1-18:0, 2-16:1, 3-18:0), ER membrane (r_2388), EC 2.3.1.20, 2.3.1.22, 2.3.1.26
   stearoyl-CoA + diglyceride (1-18:0, 2-16:1) => CoA + triglyceride (1-18:0, 2-16:1, 3-18:0)  (endoplasmic reticulum membrane)
   Genes: ARE1 [YCR048W] or ARE2 [W0T8N7_KLUMD] or DGA1 [W0T776_KLUMD]

22. diacylglycerol acyltransferase (1-18:0, 2-18:1, 3-18:0), ER membrane (r_2389), EC 2.3.1.20, 2.3.1.22, 2.3.1.26
   stearoyl-CoA + diglyceride (1-18:0, 2-18:1) => CoA + triglyceride (1-18:0, 2-18:1, 3-18:0)  (endoplasmic reticulum membrane)
   Genes: ARE1 [YCR048W] or ARE2 [W0T8N7_KLUMD] or DGA1 [W0T776_KLUMD]

23. diacylglycerol acyltransferase (1-18:1, 2-16:1, 3-18:0), ER membrane (r_2390), EC 2.3.1.20, 2.3.1.22, 2.3.1.26
   stearoyl-CoA + diglyceride (1-18:1, 2-16:1) => CoA + triglyceride (1-18:1, 2-16:1, 3-18:0)  (endoplasmic reticulum membrane)
   Genes: ARE1 [YCR048W] or ARE2 [W0T8N7_KLUMD] or DGA1 [W0T776_KLUMD]

24. diacylglycerol acyltransferase (1-18:1, 2-18:1, 3-18:0), ER membrane (r_2391), EC 2.3.1.20, 2.3.1.22, 2.3.1.26
   stearoyl-CoA + diglyceride (1-18:1, 2-18:1) => CoA + triglyceride (1-18:1, 2-18:1, 3-18:0)  (endoplasmic reticulum membrane)
   Genes: ARE1 [YCR048W] or ARE2 [W0T8N7_KLUMD] or DGA1 [W0T776_KLUMD]

25. ergosteryl ester hydrolase (16:1), lipid particle (r_3252), EC 3.1.1.13
   ergosteryl palmitoleate + H2O => ergosterol + H+ + palmitoleate  (lipid particle)
   Genes: YEH1 [W0T9M9_KLUMD]

26. ergosteryl ester hydrolase (18:1), lipid particle (r_3253), EC 3.1.1.13
   H2O + ergosteryl oleate => ergosterol + H+ + oleate  (lipid particle)
   Genes: YEH1 [W0T9M9_KLUMD]

27. lanosterol synthase (No1) (r_0698No1)
   (S)-2,3-epoxysqualene + 7.6947e-07 prot_W0T9Z7 => lanosterol  (cytoplasm)
   Genes: ERG7 [W0T9Z7_KLUMD]

28. cytochrome P450 lanosterol 14-alpha-demethylase (NADP) (No1) (r_0317No1)
   2 H+ + lanosterol + 3 NADPH + 3 oxygen + 8.1699e-05 prot_W0T800 + 8.1699e-05 prot_W0TA79 => 4,4-dimethyl-5alpha-cholesta-8,14,24-trien-3beta-ol + formate + 4 H2O + 3 NADP(+)  (cytoplasm)
   Genes: ERG11 [W0TA79_KLUMD] and NCP1 [W0T800_KLUMD]

29. C-14 sterol reductase (r_0231), EC 1.3.1.70
   4,4-dimethyl-5alpha-cholesta-8,14,24-trien-3beta-ol + H+ + NADPH => 14-demethyllanosterol + NADP(+)  (cytoplasm)
   Genes: ERG24 [W0TG18_KLUMD]

30. C-4 sterol methyl oxidase (4,4-dimethylzymosterol) (r_0241), EC 1.14.13.72
   14-demethyllanosterol + 3 H+ + 3 NADPH + 3 oxygen => 4beta-methylzymosterol-4alpha-carboxylic acid + 4 H2O + 3 NADP(+)  (cytoplasm)
   Genes: ERG25 [W0TD26_KLUMD]

31. C-3 sterol dehydrogenase (4-methylzymosterol) (r_0235), EC 1.1.1.170
   4beta-methylzymosterol-4alpha-carboxylic acid + NAD => 3-dehydro-4-methylzymosterol + CO2 + H+ + NADH  (cytoplasm)
   Genes: ERG26 [W0T9G1_KLUMD]

32. S-adenosyl-methionine delta-24-sterol-c-methyltransferase (No1) (r_0986No1)
   S-adenosyl-L-methionine + zymosterol + 0.025253 prot_W0TAZ1 => fecosterol + H+ + S-adenosyl-L-homocysteine  (cytoplasm)
   Genes: ERG6 [W0TAZ1_KLUMD]

33. C-8 sterol isomerase (r_0243), EC 5.-.-.-
   fecosterol => episterol  (cytoplasm)
   Genes: ERG2 [W0TF99_KLUMD]

34. C-5 sterol desaturase (r_0242), EC 1.14.19.20
   episterol + H+ + NADPH + oxygen => ergosta-5,7,24(28)-trien-3beta-ol + 2 H2O + NADP(+)  (cytoplasm)
   Genes: ERG3 [W0T7I0_KLUMD]

35. C-22 sterol desaturase (NADP) (r_0233), EC 1.14.19.41
   ergosta-5,7,24(28)-trien-3beta-ol + H+ + NADPH + oxygen => ergosta-5,7,22,24(28)-tetraen-3beta-ol + 2 H2O + NADP(+)  (cytoplasm)
   Genes: ERG5 [W0TF60_KLUMD]

36. 1-acyl-sn-glycerol-3-phosphate acyltransferase (1-16:0, 2-18:1), lipid particle (arm) (arm_r_2340)
   oleoyl-CoA + 1-acyl-sn-glycerol 3-phosphate (16:0) => pmet_r_2340  (lipid particle)
   Genes: SLC1 [W0TDL8_KLUMD] or TGL4 [W0T7F0_KLUMD] or TGL5 [YOR081C]

37. 1-acyl-sn-glycerol-3-phosphate acyltransferase (1-16:0, 2-18:1), lipid particle (No1) (r_2340No1)
   0.0037037 prot_W0TDL8 [cytoplasm] + pmet_r_2340 [lipid particle] => CoA [lipid particle] + phosphatidate (1-16:0, 2-18:1) [lipid particle]
   Genes: SLC1 [W0TDL8_KLUMD]

38. 1-acyl-sn-glycerol-3-phosphate acyltransferase (1-16:0, 2-18:1), lipid particle (No2) (r_2340No2)
   pmet_r_2340 [lipid particle] + 1.7738e-06 prot_W0T7F0 [cytoplasm] => CoA [lipid particle] + phosphatidate (1-16:0, 2-18:1) [lipid particle]
   Genes: TGL4 [W0T7F0_KLUMD]

39. 1-acyl-sn-glycerol-3-phosphate acyltransferase (1-16:1, 2-18:1), lipid particle (arm) (arm_r_2341)
   oleoyl-CoA + 1-acyl-sn-glycerol 3-phosphate (16:1) => pmet_r_2341  (lipid particle)
   Genes: SLC1 [W0TDL8_KLUMD] or TGL4 [W0T7F0_KLUMD] or TGL5 [YOR081C]

40. 1-acyl-sn-glycerol-3-phosphate acyltransferase (1-16:1, 2-18:1), lipid particle (No1) (r_2341No1)
   0.0037037 prot_W0TDL8 [cytoplasm] + pmet_r_2341 [lipid particle] => CoA [lipid particle] + phosphatidate (1-16:1, 2-18:1) [lipid particle]
   Genes: SLC1 [W0TDL8_KLUMD]

41. 1-acyl-sn-glycerol-3-phosphate acyltransferase (1-16:1, 2-18:1), lipid particle (No2) (r_2341No2)
   1.7738e-06 prot_W0T7F0 [cytoplasm] + pmet_r_2341 [lipid particle] => CoA [lipid particle] + phosphatidate (1-16:1, 2-18:1) [lipid particle]
   Genes: TGL4 [W0T7F0_KLUMD]

42. 1-acyl-sn-glycerol-3-phosphate acyltransferase (1-18:0, 2-18:1), lipid particle (arm) (arm_r_2342)
   oleoyl-CoA + 1-acyl-sn-glycerol 3-phosphate (18:0) => pmet_r_2342  (lipid particle)
   Genes: SLC1 [W0TDL8_KLUMD] or TGL4 [W0T7F0_KLUMD] or TGL5 [YOR081C]

43. 1-acyl-sn-glycerol-3-phosphate acyltransferase (1-18:0, 2-18:1), lipid particle (No1) (r_2342No1)
   0.0037037 prot_W0TDL8 [cytoplasm] + pmet_r_2342 [lipid particle] => CoA [lipid particle] + phosphatidate (1-18:0, 2-18:1) [lipid particle]
   Genes: SLC1 [W0TDL8_KLUMD]

44. 1-acyl-sn-glycerol-3-phosphate acyltransferase (1-18:0, 2-18:1), lipid particle (No2) (r_2342No2)
   1.7738e-06 prot_W0T7F0 [cytoplasm] + pmet_r_2342 [lipid particle] => CoA [lipid particle] + phosphatidate (1-18:0, 2-18:1) [lipid particle]
   Genes: TGL4 [W0T7F0_KLUMD]

45. 1-acyl-sn-glycerol-3-phosphate acyltransferase (1-18:1, 2-18:1), lipid particle (arm) (arm_r_2343)
   oleoyl-CoA + 1-acyl-sn-glycerol 3-phosphate (18:1) => pmet_r_2343  (lipid particle)
   Genes: SLC1 [W0TDL8_KLUMD] or TGL4 [W0T7F0_KLUMD] or TGL5 [YOR081C]

46. 1-acyl-sn-glycerol-3-phosphate acyltransferase (1-18:1, 2-18:1), lipid particle (No1) (r_2343No1)
   0.0037037 prot_W0TDL8 [cytoplasm] + pmet_r_2343 [lipid particle] => CoA [lipid particle] + phosphatidate (1-18:1, 2-18:1) [lipid particle]
   Genes: SLC1 [W0TDL8_KLUMD]

47. 1-acyl-sn-glycerol-3-phosphate acyltransferase (1-18:1, 2-18:1), lipid particle (No2) (r_2343No2)
   1.7738e-06 prot_W0T7F0 [cytoplasm] + pmet_r_2343 [lipid particle] => CoA [lipid particle] + phosphatidate (1-18:1, 2-18:1) [lipid particle]
   Genes: TGL4 [W0T7F0_KLUMD]

48. TAG lipase (1-16:0, 2-16:1, 3-16:0), lipid particle (arm) (arm_r_3264)
   triglyceride (1-16:0, 2-16:1, 3-16:0) + H2O => pmet_r_3264  (lipid particle)
   Genes: LDH1 [W0T5P9_KLUMD] or TGL4 [W0T7F0_KLUMD] or TGL3 [W0T3Z8_KLUMD] or TGL5 [YOR081C] or ATG15 [W0TCI5_KLUMD]

49. TAG lipase (1-16:0, 2-16:1, 3-16:0), lipid particle (No1) (r_3264No1)
   pmet_r_3264 [lipid particle] + 1.7738e-06 prot_W0T5P9 [cytoplasm] => H+ [lipid particle] + palmitate [lipid particle] + diglyceride (1-16:0, 2-16:1) [lipid particle]
   Genes: LDH1 [W0T5P9_KLUMD]

50. TAG lipase (1-16:0, 2-16:1, 3-16:0), lipid particle (No2) (r_3264No2)
   1.7738e-06 prot_W0T7F0 [cytoplasm] + pmet_r_3264 [lipid particle] => H+ [lipid particle] + palmitate [lipid particle] + diglyceride (1-16:0, 2-16:1) [lipid particle]
   Genes: TGL4 [W0T7F0_KLUMD]

51. TAG lipase (1-16:0, 2-16:1, 3-16:0), lipid particle (No3) (r_3264No3)
   pmet_r_3264 [lipid particle] + 1.7738e-06 prot_W0T3Z8 [cytoplasm] => H+ [lipid particle] + palmitate [lipid particle] + diglyceride (1-16:0, 2-16:1) [lipid particle]
   Genes: TGL3 [W0T3Z8_KLUMD]

52. TAG lipase (1-16:0, 2-16:1, 3-16:0), lipid particle (No4) (r_3264No4)
   pmet_r_3264 [lipid particle] + 1.7738e-06 prot_W0TCI5 [cytoplasm] => H+ [lipid particle] + palmitate [lipid particle] + diglyceride (1-16:0, 2-16:1) [lipid particle]
   Genes: ATG15 [W0TCI5_KLUMD]

53. TAG lipase (1-16:0, 2-16:1, 3-16:1), lipid particle (arm) (arm_r_3265)
   triglyceride (1-16:0, 2-16:1, 3-16:1) + H2O => pmet_r_3265  (lipid particle)
   Genes: LDH1 [W0T5P9_KLUMD] or TGL4 [W0T7F0_KLUMD] or TGL3 [W0T3Z8_KLUMD] or TGL5 [YOR081C]

54. TAG lipase (1-16:0, 2-16:1, 3-16:1), lipid particle (No1) (r_3265No1)
   1.7738e-06 prot_W0T5P9 [cytoplasm] + pmet_r_3265 [lipid particle] => H+ [lipid particle] + palmitoleate [lipid particle] + diglyceride (1-16:0, 2-16:1) [lipid particle]
   Genes: LDH1 [W0T5P9_KLUMD]

55. TAG lipase (1-16:0, 2-16:1, 3-16:1), lipid particle (No2) (r_3265No2)
   1.7738e-06 prot_W0T7F0 [cytoplasm] + pmet_r_3265 [lipid particle] => H+ [lipid particle] + palmitoleate [lipid particle] + diglyceride (1-16:0, 2-16:1) [lipid particle]
   Genes: TGL4 [W0T7F0_KLUMD]

56. TAG lipase (1-16:0, 2-16:1, 3-16:1), lipid particle (No3) (r_3265No3)
   1.7738e-06 prot_W0T3Z8 [cytoplasm] + pmet_r_3265 [lipid particle] => H+ [lipid particle] + palmitoleate [lipid particle] + diglyceride (1-16:0, 2-16:1) [lipid particle]
   Genes: TGL3 [W0T3Z8_KLUMD]

57. TAG lipase (1-16:0, 2-16:1, 3-18:0), lipid particle (arm) (arm_r_3266)
   triglyceride (1-16:0, 2-16:1, 3-18:0) + H2O => pmet_r_3266  (lipid particle)
   Genes: LDH1 [W0T5P9_KLUMD] or TGL4 [W0T7F0_KLUMD] or TGL3 [W0T3Z8_KLUMD] or TGL5 [YOR081C]

58. TAG lipase (1-16:0, 2-16:1, 3-18:0), lipid particle (No1) (r_3266No1)
   1.7738e-06 prot_W0T5P9 [cytoplasm] + pmet_r_3266 [lipid particle] => H+ [lipid particle] + stearate [lipid particle] + diglyceride (1-16:0, 2-16:1) [lipid particle]
   Genes: LDH1 [W0T5P9_KLUMD]

59. TAG lipase (1-16:0, 2-16:1, 3-18:0), lipid particle (No2) (r_3266No2)
   1.7738e-06 prot_W0T7F0 [cytoplasm] + pmet_r_3266 [lipid particle] => H+ [lipid particle] + stearate [lipid particle] + diglyceride (1-16:0, 2-16:1) [lipid particle]
   Genes: TGL4 [W0T7F0_KLUMD]

60. TAG lipase (1-16:0, 2-16:1, 3-18:0), lipid particle (No3) (r_3266No3)
   1.7738e-06 prot_W0T3Z8 [cytoplasm] + pmet_r_3266 [lipid particle] => H+ [lipid particle] + stearate [lipid particle] + diglyceride (1-16:0, 2-16:1) [lipid particle]
   Genes: TGL3 [W0T3Z8_KLUMD]

61. TAG lipase (1-16:0, 2-16:1, 3-18:1), lipid particle (arm) (arm_r_3267)
   triglyceride (1-16:0, 2-16:1, 3-18:1) + H2O => pmet_r_3267  (lipid particle)
   Genes: LDH1 [W0T5P9_KLUMD] or TGL4 [W0T7F0_KLUMD] or TGL3 [W0T3Z8_KLUMD] or TGL5 [YOR081C]

62. TAG lipase (1-16:0, 2-16:1, 3-18:1), lipid particle (No1) (r_3267No1)
   1.7738e-06 prot_W0T5P9 [cytoplasm] + pmet_r_3267 [lipid particle] => H+ [lipid particle] + oleate [lipid particle] + diglyceride (1-16:0, 2-16:1) [lipid particle]
   Genes: LDH1 [W0T5P9_KLUMD]

63. TAG lipase (1-16:0, 2-16:1, 3-18:1), lipid particle (No2) (r_3267No2)
   1.7738e-06 prot_W0T7F0 [cytoplasm] + pmet_r_3267 [lipid particle] => H+ [lipid particle] + oleate [lipid particle] + diglyceride (1-16:0, 2-16:1) [lipid particle]
   Genes: TGL4 [W0T7F0_KLUMD]

64. TAG lipase (1-16:0, 2-16:1, 3-18:1), lipid particle (No3) (r_3267No3)
   1.7738e-06 prot_W0T3Z8 [cytoplasm] + pmet_r_3267 [lipid particle] => H+ [lipid particle] + oleate [lipid particle] + diglyceride (1-16:0, 2-16:1) [lipid particle]
   Genes: TGL3 [W0T3Z8_KLUMD]

65. TAG lipase (1-16:1, 2-16:1, 3-16:0), lipid particle (arm) (arm_r_3268)
   triglyceride (1-16:1, 2-16:1, 3-16:0) + H2O => pmet_r_3268  (lipid particle)
   Genes: LDH1 [W0T5P9_KLUMD] or TGL4 [W0T7F0_KLUMD] or TGL3 [W0T3Z8_KLUMD] or TGL5 [YOR081C]

66. TAG lipase (1-16:1, 2-16:1, 3-16:0), lipid particle (No1) (r_3268No1)
   1.7738e-06 prot_W0T5P9 [cytoplasm] + pmet_r_3268 [lipid particle] => H+ [lipid particle] + palmitate [lipid particle] + diglyceride (1-16:1, 2-16:1) [lipid particle]
   Genes: LDH1 [W0T5P9_KLUMD]

67. TAG lipase (1-16:1, 2-16:1, 3-16:0), lipid particle (No2) (r_3268No2)
   1.7738e-06 prot_W0T7F0 [cytoplasm] + pmet_r_3268 [lipid particle] => H+ [lipid particle] + palmitate [lipid particle] + diglyceride (1-16:1, 2-16:1) [lipid particle]
   Genes: TGL4 [W0T7F0_KLUMD]

68. TAG lipase (1-16:1, 2-16:1, 3-16:0), lipid particle (No3) (r_3268No3)
   1.7738e-06 prot_W0T3Z8 [cytoplasm] + pmet_r_3268 [lipid particle] => H+ [lipid particle] + palmitate [lipid particle] + diglyceride (1-16:1, 2-16:1) [lipid particle]
   Genes: TGL3 [W0T3Z8_KLUMD]

69. TAG lipase (1-16:1, 2-16:1, 3-16:1), lipid particle (arm) (arm_r_3269)
   triglyceride (1-16:1, 2-16:1, 3-16:1) + H2O => pmet_r_3269  (lipid particle)
   Genes: LDH1 [W0T5P9_KLUMD] or TGL4 [W0T7F0_KLUMD] or TGL3 [W0T3Z8_KLUMD] or TGL5 [YOR081C]

70. TAG lipase (1-16:1, 2-16:1, 3-16:1), lipid particle (No1) (r_3269No1)
   1.7738e-06 prot_W0T5P9 [cytoplasm] + pmet_r_3269 [lipid particle] => H+ [lipid particle] + palmitoleate [lipid particle] + diglyceride (1-16:1, 2-16:1) [lipid particle]
   Genes: LDH1 [W0T5P9_KLUMD]

71. TAG lipase (1-16:1, 2-16:1, 3-16:1), lipid particle (No2) (r_3269No2)
   1.7738e-06 prot_W0T7F0 [cytoplasm] + pmet_r_3269 [lipid particle] => H+ [lipid particle] + palmitoleate [lipid particle] + diglyceride (1-16:1, 2-16:1) [lipid particle]
   Genes: TGL4 [W0T7F0_KLUMD]

72. TAG lipase (1-16:1, 2-16:1, 3-16:1), lipid particle (No3) (r_3269No3)
   1.7738e-06 prot_W0T3Z8 [cytoplasm] + pmet_r_3269 [lipid particle] => H+ [lipid particle] + palmitoleate [lipid particle] + diglyceride (1-16:1, 2-16:1) [lipid particle]
   Genes: TGL3 [W0T3Z8_KLUMD]

73. TAG lipase (1-16:1, 2-16:1, 3-18:0), lipid particle (arm) (arm_r_3270)
   triglyceride (1-16:1, 2-16:1, 3-18:0) + H2O => pmet_r_3270  (lipid particle)
   Genes: LDH1 [W0T5P9_KLUMD] or TGL4 [W0T7F0_KLUMD] or TGL3 [W0T3Z8_KLUMD] or TGL5 [YOR081C]

74. TAG lipase (1-16:1, 2-16:1, 3-18:0), lipid particle (No1) (r_3270No1)
   1.7738e-06 prot_W0T5P9 [cytoplasm] + pmet_r_3270 [lipid particle] => H+ [lipid particle] + stearate [lipid particle] + diglyceride (1-16:1, 2-16:1) [lipid particle]
   Genes: LDH1 [W0T5P9_KLUMD]

75. TAG lipase (1-16:1, 2-16:1, 3-18:0), lipid particle (No2) (r_3270No2)
   1.7738e-06 prot_W0T7F0 [cytoplasm] + pmet_r_3270 [lipid particle] => H+ [lipid particle] + stearate [lipid particle] + diglyceride (1-16:1, 2-16:1) [lipid particle]
   Genes: TGL4 [W0T7F0_KLUMD]

76. TAG lipase (1-16:1, 2-16:1, 3-18:0), lipid particle (No3) (r_3270No3)
   1.7738e-06 prot_W0T3Z8 [cytoplasm] + pmet_r_3270 [lipid particle] => H+ [lipid particle] + stearate [lipid particle] + diglyceride (1-16:1, 2-16:1) [lipid particle]
   Genes: TGL3 [W0T3Z8_KLUMD]

77. TAG lipase (1-16:1, 2-16:1, 3-18:1), lipid particle (arm) (arm_r_3271)
   triglyceride (1-16:1, 2-16:1, 3-18:1) + H2O => pmet_r_3271  (lipid particle)
   Genes: LDH1 [W0T5P9_KLUMD] or TGL4 [W0T7F0_KLUMD] or TGL3 [W0T3Z8_KLUMD] or TGL5 [YOR081C]

78. TAG lipase (1-16:1, 2-16:1, 3-18:1), lipid particle (No1) (r_3271No1)
   1.7738e-06 prot_W0T5P9 [cytoplasm] + pmet_r_3271 [lipid particle] => H+ [lipid particle] + oleate [lipid particle] + diglyceride (1-16:1, 2-16:1) [lipid particle]
   Genes: LDH1 [W0T5P9_KLUMD]

79. TAG lipase (1-16:1, 2-16:1, 3-18:1), lipid particle (No2) (r_3271No2)
   1.7738e-06 prot_W0T7F0 [cytoplasm] + pmet_r_3271 [lipid particle] => H+ [lipid particle] + oleate [lipid particle] + diglyceride (1-16:1, 2-16:1) [lipid particle]
   Genes: TGL4 [W0T7F0_KLUMD]

80. TAG lipase (1-16:1, 2-16:1, 3-18:1), lipid particle (No3) (r_3271No3)
   1.7738e-06 prot_W0T3Z8 [cytoplasm] + pmet_r_3271 [lipid particle] => H+ [lipid particle] + oleate [lipid particle] + diglyceride (1-16:1, 2-16:1) [lipid particle]
   Genes: TGL3 [W0T3Z8_KLUMD]

81. TAG lipase (1-18:0, 2-16:1, 3-16:0), lipid particle (arm) (arm_r_3272)
   triglyceride (1-18:0, 2-16:1, 3-16:0) + H2O => pmet_r_3272  (lipid particle)
   Genes: LDH1 [W0T5P9_KLUMD] or TGL4 [W0T7F0_KLUMD] or TGL3 [W0T3Z8_KLUMD] or TGL5 [YOR081C]

82. TAG lipase (1-18:0, 2-16:1, 3-16:0), lipid particle (No1) (r_3272No1)
   1.7738e-06 prot_W0T5P9 [cytoplasm] + pmet_r_3272 [lipid particle] => H+ [lipid particle] + palmitate [lipid particle] + diglyceride (1-18:0, 2-16:1) [lipid particle]
   Genes: LDH1 [W0T5P9_KLUMD]

83. TAG lipase (1-18:0, 2-16:1, 3-16:0), lipid particle (No2) (r_3272No2)
   1.7738e-06 prot_W0T7F0 [cytoplasm] + pmet_r_3272 [lipid particle] => H+ [lipid particle] + palmitate [lipid particle] + diglyceride (1-18:0, 2-16:1) [lipid particle]
   Genes: TGL4 [W0T7F0_KLUMD]

84. TAG lipase (1-18:0, 2-16:1, 3-16:0), lipid particle (No3) (r_3272No3)
   1.7738e-06 prot_W0T3Z8 [cytoplasm] + pmet_r_3272 [lipid particle] => H+ [lipid particle] + palmitate [lipid particle] + diglyceride (1-18:0, 2-16:1) [lipid particle]
   Genes: TGL3 [W0T3Z8_KLUMD]

85. TAG lipase (1-18:0, 2-16:1, 3-16:1), lipid particle (arm) (arm_r_3273)
   triglyceride (1-18:0, 2-16:1, 3-16:1) + H2O => pmet_r_3273  (lipid particle)
   Genes: LDH1 [W0T5P9_KLUMD] or TGL4 [W0T7F0_KLUMD] or TGL3 [W0T3Z8_KLUMD] or TGL5 [YOR081C]

86. TAG lipase (1-18:0, 2-16:1, 3-16:1), lipid particle (No1) (r_3273No1)
   1.7738e-06 prot_W0T5P9 [cytoplasm] + pmet_r_3273 [lipid particle] => H+ [lipid particle] + palmitoleate [lipid particle] + diglyceride (1-18:0, 2-16:1) [lipid particle]
   Genes: LDH1 [W0T5P9_KLUMD]

87. TAG lipase (1-18:0, 2-16:1, 3-16:1), lipid particle (No2) (r_3273No2)
   1.7738e-06 prot_W0T7F0 [cytoplasm] + pmet_r_3273 [lipid particle] => H+ [lipid particle] + palmitoleate [lipid particle] + diglyceride (1-18:0, 2-16:1) [lipid particle]
   Genes: TGL4 [W0T7F0_KLUMD]

88. TAG lipase (1-18:0, 2-16:1, 3-16:1), lipid particle (No3) (r_3273No3)
   1.7738e-06 prot_W0T3Z8 [cytoplasm] + pmet_r_3273 [lipid particle] => H+ [lipid particle] + palmitoleate [lipid particle] + diglyceride (1-18:0, 2-16:1) [lipid particle]
   Genes: TGL3 [W0T3Z8_KLUMD]

89. TAG lipase (1-18:0, 2-16:1, 3-18:0), lipid particle (arm) (arm_r_3274)
   triglyceride (1-18:0, 2-16:1, 3-18:0) + H2O => pmet_r_3274  (lipid particle)
   Genes: LDH1 [W0T5P9_KLUMD] or TGL4 [W0T7F0_KLUMD] or TGL3 [W0T3Z8_KLUMD] or TGL5 [YOR081C]

90. TAG lipase (1-18:0, 2-16:1, 3-18:0), lipid particle (No1) (r_3274No1)
   1.7738e-06 prot_W0T5P9 [cytoplasm] + pmet_r_3274 [lipid particle] => H+ [lipid particle] + stearate [lipid particle] + diglyceride (1-18:0, 2-16:1) [lipid particle]
   Genes: LDH1 [W0T5P9_KLUMD]

91. TAG lipase (1-18:0, 2-16:1, 3-18:0), lipid particle (No2) (r_3274No2)
   1.7738e-06 prot_W0T7F0 [cytoplasm] + pmet_r_3274 [lipid particle] => H+ [lipid particle] + stearate [lipid particle] + diglyceride (1-18:0, 2-16:1) [lipid particle]
   Genes: TGL4 [W0T7F0_KLUMD]

92. TAG lipase (1-18:0, 2-16:1, 3-18:0), lipid particle (No3) (r_3274No3)
   1.7738e-06 prot_W0T3Z8 [cytoplasm] + pmet_r_3274 [lipid particle] => H+ [lipid particle] + stearate [lipid particle] + diglyceride (1-18:0, 2-16:1) [lipid particle]
   Genes: TGL3 [W0T3Z8_KLUMD]

93. TAG lipase (1-18:0, 2-16:1, 3-18:1), lipid particle (arm) (arm_r_3275)
   triglyceride (1-18:0, 2-16:1, 3-18:1) + H2O => pmet_r_3275  (lipid particle)
   Genes: LDH1 [W0T5P9_KLUMD] or TGL4 [W0T7F0_KLUMD] or TGL3 [W0T3Z8_KLUMD] or TGL5 [YOR081C]

94. TAG lipase (1-18:0, 2-16:1, 3-18:1), lipid particle (No1) (r_3275No1)
   1.7738e-06 prot_W0T5P9 [cytoplasm] + pmet_r_3275 [lipid particle] => H+ [lipid particle] + oleate [lipid particle] + diglyceride (1-18:0, 2-16:1) [lipid particle]
   Genes: LDH1 [W0T5P9_KLUMD]

95. TAG lipase (1-18:0, 2-16:1, 3-18:1), lipid particle (No2) (r_3275No2)
   1.7738e-06 prot_W0T7F0 [cytoplasm] + pmet_r_3275 [lipid particle] => H+ [lipid particle] + oleate [lipid particle] + diglyceride (1-18:0, 2-16:1) [lipid particle]
   Genes: TGL4 [W0T7F0_KLUMD]

96. TAG lipase (1-18:0, 2-16:1, 3-18:1), lipid particle (No3) (r_3275No3)
   1.7738e-06 prot_W0T3Z8 [cytoplasm] + pmet_r_3275 [lipid particle] => H+ [lipid particle] + oleate [lipid particle] + diglyceride (1-18:0, 2-16:1) [lipid particle]
   Genes: TGL3 [W0T3Z8_KLUMD]

97. TAG lipase (1-18:1, 2-16:1, 3-16:0), lipid particle (arm) (arm_r_3276)
   triglyceride (1-18:1, 2-16:1, 3-16:0) + H2O => pmet_r_3276  (lipid particle)
   Genes: LDH1 [W0T5P9_KLUMD] or TGL4 [W0T7F0_KLUMD] or TGL3 [W0T3Z8_KLUMD] or TGL5 [YOR081C]

98. TAG lipase (1-18:1, 2-16:1, 3-16:0), lipid particle (No1) (r_3276No1)
   1.7738e-06 prot_W0T5P9 [cytoplasm] + pmet_r_3276 [lipid particle] => H+ [lipid particle] + palmitate [lipid particle] + diglyceride (1-18:1, 2-16:1) [lipid particle]
   Genes: LDH1 [W0T5P9_KLUMD]

99. TAG lipase (1-18:1, 2-16:1, 3-16:0), lipid particle (No2) (r_3276No2)
   1.7738e-06 prot_W0T7F0 [cytoplasm] + pmet_r_3276 [lipid particle] => H+ [lipid particle] + palmitate [lipid particle] + diglyceride (1-18:1, 2-16:1) [lipid particle]
   Genes: TGL4 [W0T7F0_KLUMD]

100. TAG lipase (1-18:1, 2-16:1, 3-16:0), lipid particle (No3) (r_3276No3)
   1.7738e-06 prot_W0T3Z8 [cytoplasm] + pmet_r_3276 [lipid particle] => H+ [lipid particle] + palmitate [lipid particle] + diglyceride (1-18:1, 2-16:1) [lipid particle]
   Genes: TGL3 [W0T3Z8_KLUMD]

101. TAG lipase (1-18:1, 2-16:1, 3-16:1), lipid particle (arm) (arm_r_3277)
   triglyceride (1-18:1, 2-16:1, 3-16:1) + H2O => pmet_r_3277  (lipid particle)
   Genes: LDH1 [W0T5P9_KLUMD] or TGL4 [W0T7F0_KLUMD] or TGL3 [W0T3Z8_KLUMD] or TGL5 [YOR081C]

102. TAG lipase (1-18:1, 2-16:1, 3-16:1), lipid particle (No1) (r_3277No1)
   1.7738e-06 prot_W0T5P9 [cytoplasm] + pmet_r_3277 [lipid particle] => H+ [lipid particle] + palmitoleate [lipid particle] + diglyceride (1-18:1, 2-16:1) [lipid particle]
   Genes: LDH1 [W0T5P9_KLUMD]

103. TAG lipase (1-18:1, 2-16:1, 3-16:1), lipid particle (No2) (r_3277No2)
   1.7738e-06 prot_W0T7F0 [cytoplasm] + pmet_r_3277 [lipid particle] => H+ [lipid particle] + palmitoleate [lipid particle] + diglyceride (1-18:1, 2-16:1) [lipid particle]
   Genes: TGL4 [W0T7F0_KLUMD]

104. TAG lipase (1-18:1, 2-16:1, 3-16:1), lipid particle (No3) (r_3277No3)
   1.7738e-06 prot_W0T3Z8 [cytoplasm] + pmet_r_3277 [lipid particle] => H+ [lipid particle] + palmitoleate [lipid particle] + diglyceride (1-18:1, 2-16:1) [lipid particle]
   Genes: TGL3 [W0T3Z8_KLUMD]

105. TAG lipase (1-18:1, 2-16:1, 3-18:0), lipid particle (arm) (arm_r_3278)
   triglyceride (1-18:1, 2-16:1, 3-18:0) + H2O => pmet_r_3278  (lipid particle)
   Genes: LDH1 [W0T5P9_KLUMD] or TGL4 [W0T7F0_KLUMD] or TGL3 [W0T3Z8_KLUMD] or TGL5 [YOR081C]

106. TAG lipase (1-18:1, 2-16:1, 3-18:0), lipid particle (No1) (r_3278No1)
   1.7738e-06 prot_W0T5P9 [cytoplasm] + pmet_r_3278 [lipid particle] => H+ [lipid particle] + stearate [lipid particle] + diglyceride (1-18:1, 2-16:1) [lipid particle]
   Genes: LDH1 [W0T5P9_KLUMD]

107. TAG lipase (1-18:1, 2-16:1, 3-18:0), lipid particle (No2) (r_3278No2)
   1.7738e-06 prot_W0T7F0 [cytoplasm] + pmet_r_3278 [lipid particle] => H+ [lipid particle] + stearate [lipid particle] + diglyceride (1-18:1, 2-16:1) [lipid particle]
   Genes: TGL4 [W0T7F0_KLUMD]

108. TAG lipase (1-18:1, 2-16:1, 3-18:0), lipid particle (No3) (r_3278No3)
   1.7738e-06 prot_W0T3Z8 [cytoplasm] + pmet_r_3278 [lipid particle] => H+ [lipid particle] + stearate [lipid particle] + diglyceride (1-18:1, 2-16:1) [lipid particle]
   Genes: TGL3 [W0T3Z8_KLUMD]

109. TAG lipase (1-18:1, 2-16:1, 3-18:1), lipid particle (arm) (arm_r_3279)
   triglyceride (1-18:1, 2-16:1, 3-18:1) + H2O => pmet_r_3279  (lipid particle)
   Genes: LDH1 [W0T5P9_KLUMD] or TGL4 [W0T7F0_KLUMD] or TGL3 [W0T3Z8_KLUMD] or TGL5 [YOR081C]

110. TAG lipase (1-18:1, 2-16:1, 3-18:1), lipid particle (No1) (r_3279No1)
   1.7738e-06 prot_W0T5P9 [cytoplasm] + pmet_r_3279 [lipid particle] => H+ [lipid particle] + oleate [lipid particle] + diglyceride (1-18:1, 2-16:1) [lipid particle]
   Genes: LDH1 [W0T5P9_KLUMD]

111. TAG lipase (1-18:1, 2-16:1, 3-18:1), lipid particle (No2) (r_3279No2)
   1.7738e-06 prot_W0T7F0 [cytoplasm] + pmet_r_3279 [lipid particle] => H+ [lipid particle] + oleate [lipid particle] + diglyceride (1-18:1, 2-16:1) [lipid particle]
   Genes: TGL4 [W0T7F0_KLUMD]

112. TAG lipase (1-18:1, 2-16:1, 3-18:1), lipid particle (No3) (r_3279No3)
   1.7738e-06 prot_W0T3Z8 [cytoplasm] + pmet_r_3279 [lipid particle] => H+ [lipid particle] + oleate [lipid particle] + diglyceride (1-18:1, 2-16:1) [lipid particle]
   Genes: TGL3 [W0T3Z8_KLUMD]

113. TAG lipase (1-16:0, 2-18:1, 3-16:0), lipid particle (arm) (arm_r_3280)
   triglyceride (1-16:0, 2-18:1, 3-16:0) + H2O => pmet_r_3280  (lipid particle)
   Genes: LDH1 [W0T5P9_KLUMD] or TGL4 [W0T7F0_KLUMD] or TGL3 [W0T3Z8_KLUMD] or TGL5 [YOR081C]

114. TAG lipase (1-16:0, 2-18:1, 3-16:0), lipid particle (No1) (r_3280No1)
   1.7738e-06 prot_W0T5P9 [cytoplasm] + pmet_r_3280 [lipid particle] => H+ [lipid particle] + palmitate [lipid particle] + diglyceride (1-16:0, 2-18:1) [lipid particle]
   Genes: LDH1 [W0T5P9_KLUMD]

115. TAG lipase (1-16:0, 2-18:1, 3-16:0), lipid particle (No2) (r_3280No2)
   1.7738e-06 prot_W0T7F0 [cytoplasm] + pmet_r_3280 [lipid particle] => H+ [lipid particle] + palmitate [lipid particle] + diglyceride (1-16:0, 2-18:1) [lipid particle]
   Genes: TGL4 [W0T7F0_KLUMD]

116. TAG lipase (1-16:0, 2-18:1, 3-16:0), lipid particle (No3) (r_3280No3)
   1.7738e-06 prot_W0T3Z8 [cytoplasm] + pmet_r_3280 [lipid particle] => H+ [lipid particle] + palmitate [lipid particle] + diglyceride (1-16:0, 2-18:1) [lipid particle]
   Genes: TGL3 [W0T3Z8_KLUMD]

117. TAG lipase (1-16:0, 2-18:1, 3-16:1), lipid particle (arm) (arm_r_3281)
   triglyceride (1-16:0, 2-18:1, 3-16:1) + H2O => pmet_r_3281  (lipid particle)
   Genes: LDH1 [W0T5P9_KLUMD] or TGL4 [W0T7F0_KLUMD] or TGL3 [W0T3Z8_KLUMD] or TGL5 [YOR081C]

118. TAG lipase (1-16:0, 2-18:1, 3-16:1), lipid particle (No1) (r_3281No1)
   1.7738e-06 prot_W0T5P9 [cytoplasm] + pmet_r_3281 [lipid particle] => H+ [lipid particle] + palmitoleate [lipid particle] + diglyceride (1-16:0, 2-18:1) [lipid particle]
   Genes: LDH1 [W0T5P9_KLUMD]